Pathway: Pantothenate and CoA biosynthesis - Paraconexibacter sp. AEG42_29
KEGG pathway parq00770
Organism: Paraconexibacter sp. AEG42_29 (Prokaryotes > Bacteria > Actinomycetota > Paraconexibacter)
Derived from the reference map by orthology, which does not show that the pathway is active here.
Only part of this genome's gene assignments is listed here.
Class: Metabolism > Metabolism of cofactors and vitamins

[Pantothenate biosynthesis, valine/L-aspartate => pantothenate (module M00119, complete in this genome)]
(1) L-Valine <=> 3-Methyl-2-oxobutanoic acid. L-Valine + 2-Oxoglutarate <=> 3-Methyl-2-oxobutanoic acid + L-Glutamate (R01214, EC 2.6.1.42). Catalysed by branched-chain amino acid aminotransferase: ilvE_1 (DSM112329_02386), ilvE_2 (DSM112329_05343).
(2) 3-Methyl-2-oxobutanoic acid => 2-Dehydropantoate. 5,10-Methylenetetrahydrofolate + 3-Methyl-2-oxobutanoic acid + H2O <=> Tetrahydrofolate + 2-Dehydropantoate (R01226, EC 2.1.2.11). Catalysed by 3-methyl-2-oxobutanoate hydroxymethyltransferase: panB (DSM112329_03173).
(3) 2-Dehydropantoate <=> (R)-Pantoate. Reaction R02472.
(4) New starting compound: L-Aspartate => beta-Alanine. L-Aspartate <=> beta-Alanine + CO2 (R00489, EC 4.1.1.11). Catalysed by aspartate 1-decarboxylase: panD (DSM112329_03172).
(5) (R)-Pantoate + beta-Alanine => Pantothenate. ATP + (R)-Pantoate + beta-Alanine <=> AMP + Diphosphate + Pantothenate (R02473, EC 6.3.2.1). Catalysed by pantoate--beta-alanine ligase: panC (DSM112329_03171).

[Coenzyme A biosynthesis, pantothenate => CoA (module M00120, complete in this genome)]
(1) Pantothenate => D-4'-Phosphopantothenate. ATP + Pantothenate <=> ADP + D-4'-Phosphopantothenate (R03018, EC 2.7.1.33). Catalysed by type III pantothenate kinase: coaX (DSM112329_03961).
(2) D-4'-Phosphopantothenate => (R)-4'-Phosphopantothenoyl-L-cysteine. Reaction R04230 or R04231.
(3) (R)-4'-Phosphopantothenoyl-L-cysteine => Pantetheine 4'-phosphate. Reaction R03269.
(4) Pantetheine 4'-phosphate <=> Dephospho-CoA. ATP + Pantetheine 4'-phosphate <=> Diphosphate + Dephospho-CoA (R03035, EC 2.7.7.3). Catalysed by pantetheine-phosphate adenylyltransferase: coaD (DSM112329_02232).
(5) Dephospho-CoA => CoA. ATP + Dephospho-CoA <=> ADP + CoA (R00130, EC 2.7.1.24). Catalysed by dephospho-CoA kinase: coaE (DSM112329_03184).

[Further reactions]
3-Aminopropanal => beta-Alanine. 3-Aminopropanal + NAD+ + H2O <=> beta-Alanine + NADH + H+ (R00904, EC 1.2.1.3). Catalysed by aldehyde dehydrogenase (NAD+): ald_2 (DSM112329_00932).
CoA + Apo-[acyl-carrier protein] => Acyl-carrier protein + Adenosine 3',5'-bisphosphate. CoA + Apo-[acyl-carrier protein] <=> Adenosine 3',5'-bisphosphate + Acyl-carrier protein (R01625, EC 2.7.8.7). Catalysed by holo-[acyl-carrier protein] synthase: acpS_1 (DSM112329_03476), acpS_2 (DSM112329_05082).
Pyruvate => (S)-2-Acetolactate. (S)-2-Acetolactate + CO2 <=> 2 Pyruvate (R00226, EC 2.2.1.6). Catalysed by acetolactate synthase I/II/III large subunit: ilvB (DSM112329_02353), budB (DSM112329_02902); acetolactate synthase I/III small subunit: ilvH (DSM112329_02354).
(S)-2-Acetolactate => (R)-2,3-Dihydroxy-3-methylbutanoate. (R)-2,3-Dihydroxy-3-methylbutanoate + NADP+ <=> (S)-2-Acetolactate + NADPH + H+ (R04439, EC 1.1.1.86). Catalysed by ketol-acid reductoisomerase: ilvC (DSM112329_02369).
(R)-2,3-Dihydroxy-3-methylbutanoate => 3-Methyl-2-oxobutanoic acid. (R)-2,3-Dihydroxy-3-methylbutanoate <=> 3-Methyl-2-oxobutanoic acid + H2O (R04441, EC 4.2.1.9). Catalysed by dihydroxy-acid dehydratase: ilvD_1 (DSM112329_02269), ilvD_2 (DSM112329_03359).
Pantetheine => Pantetheine 4'-phosphate. ATP + Pantetheine <=> ADP + Pantetheine 4'-phosphate (R02971, EC 2.7.1.33). Catalysed by type III pantothenate kinase: coaX.
N-((R)-Pantothenoyl)-L-cysteine => (R)-4'-Phosphopantothenoyl-L-cysteine. ATP + N-((R)-Pantothenoyl)-L-cysteine <=> ADP + (R)-4'-Phosphopantothenoyl-L-cysteine (R04391, EC 2.7.1.33). Catalysed by type III pantothenate kinase: coaX.

[Modules complete in this genome]
Valine/isoleucine biosynthesis, pyruvate => valine / 2-oxobutanoate => isoleucine (M00019)
Pantothenate biosynthesis, valine/L-aspartate => pantothenate (M00119)
Coenzyme A biosynthesis, pantothenate => CoA (M00120)
